Lipopolysaccharide biosynthesis in Marinomonas profundimaris

Class: Bacterial outer membrane biogenesis. Proteins placed by automatic annotation (unreviewed entries).

Member: 3-deoxy-8-phosphooctulonate synthase (EC 2.5.1.55). Genes: kdsA (D104_15045, W1RNQ8)
  D-arabinose 5-phosphate + phosphoenolpyruvate + H2O = 3-deoxy-alpha-D-manno-2-octulosonate-8-phosphate + phosphate [RHEA:14053]
Member: acyl-Kdo2-lipid IVA acyltransferase (EC 2.3.1.243). Genes: lpxM (D104_11265, W1RS71)
  an alpha-Kdo-(2->4)-alpha-Kdo-(2->6)-(acyl)-lipid IVA + a fatty acyl-[ACP] = an alpha-Kdo-(2->4)-alpha-Kdo-(2->6)-lipid A + holo-[ACP] [RHEA:69400]
